KBase model GCF_000828855.1: One carbon pool by folate
Organism: Metamycoplasma canadense
4 reactions and 1 gene.
The model file names no subsystems; reactions are grouped by the subsystem or pathway that their identifiers have in BiGG, VMH, KEGG or MetaCyc, so a group may be only a fragment of its pathway.

reaction | equation | compartment | EC | gene rule | PMID
rxn00907_c0: 5,10-methylenetetrahydrofolate:NADP+ oxidoreductase | NADP + 5-10-Methylenetetrahydrofolate <-> NADPH + 5-10-Methenyltetrahydrofolate | cytosol | 1.5.1.5 | MCAN360_RS00140 | -
rxn01211_c0: 5,10-Methenyltetrahydrofolate 5-hydrolase(decyclizing) | H2O + 5-10-Methenyltetrahydrofolate <-> H+ + 10-Formyltetrahydrofolate | cytosol | 3.5.4.9 | MCAN360_RS00140 | -
rxn00686_c0: 5,6,7,8-Tetrahydrofolate:NADP+ oxidoreductase | NADPH + H+ + Dihydrofolate -> NADP + Tetrahydrofolate | cytosol | 1.5.1.3 | - | -
rxn04954_c0: 5-methyltetrahydrofolate:NAD+ oxidoreductase | NADH + H+ + 5-10-Methylenetetrahydrofolate -> NAD + 5-Methyltetrahydrofolate | cytosol | 1.5.1.20 | - | -